One subsystem of 2763661.3 (emmamglass/ProbioticsAndWomensHealth), a genome-scale metabolic model of Bianquea renquensis: 7 reactions and 9 genes.
The model file names no subsystems; reactions are grouped by the subsystem or pathway that their identifiers have in BiGG, VMH, KEGG or MetaCyc, so a group may be only a fragment of its pathway.
Identifiers like lfa:LFA_1481 are KEGG genes, often of other species, which seem to stand in for this genome's matching genes.

1. 6-Carboxyhexanoyl-Coa:L-Alanine C-Carboxyhexanoyltransferase (Decarboxylating), EC 2.3.1.47
   Pimeloyl-CoA + L-Alanine + H+ <=> 8-Amino-7-oxononanoate + CoA + CO2  (cytosol)
   Genes: lfa:LFA_1481 or dor:Desor_2670

2. 7,8-diaminonanoate transaminase, EC 2.6.1.62
   S-Adenosyl-L-methionine + 8-Amino-7-oxononanoate <=> 7-8-Diaminononanoate + S-Adenosyl-4-methylthio-2-oxobutanoate  (cytosol)
   Genes: dor:Desor_2673

3. 7,8-Diaminononanoate:carbon-dioxide cyclo-ligase, EC 6.3.3.3
   ATP + CO2 + 7-8-Diaminononanoate => Dethiobiotin + ADP + Phosphate + 3 H+  (cytosol)
   Genes: dor:Desor_2672

4. S-Adenosyl-L-Methionine:Malonyl-Coa O-Methyltransferase, EC 2.1.1.197
   S-Adenosyl-L-methionine + Malonyl-CoA <=> Malonyl-CoA methyl ester + S-Adenosyl-homocysteine  (cytosol)
   Genes: vag:N646_0166

5. Biotin:CoA ligase (AMP-forming), EC 6.2.1.11, 6.3.4.10, 6.3.4.11
   BIOT + ATP => Biotinyl-5-AMP + PPi  (cytosol)
   Genes: wci:WS105_0555 or cbol:CGC65_18085

6. Biotinyl-5'-AMP:apo-[carboxylase] ligase (AMP-forming), EC 6.3.4.10, 6.3.4.11, 6.3.4.15
   Apo-[carboxylase] + Biotinyl-5-AMP <=> AMP + 2 H+ + Holo-[carboxylase]  (cytosol)
   Genes: wci:WS105_0555 or cbol:CGC65_18085

7. Pimelyl-[Acyl-Carrier Protein] Methyl Ester Hydrolase, EC 3.1.1.85
   O-[S-(6-methoxycarbonylhexanoyl)pantetheine-4'-phosphoryl]-L-serine(1-) residue + H2O <=> 7-Hydroxy-7-oxoheptanoyl-[acyl-carrier protein] + Methanol  (cytosol)
   Genes: fad:CDH04_04940 or gme:Gmet_0843

Genes: lfa:LFA_1481, dor:Desor_2670, vag:N646_0166, dor:Desor_2673, wci:WS105_0555, cbol:CGC65_18085, fad:CDH04_04940, gme:Gmet_0843, dor:Desor_2672

Subsystem: Biotin metabolism